# Carbohydrate metabolism > sucrose metabolism > biosynthesis > cytosolic triose-phosphate isomerase

Organism: Chenopodium quinoa
Source: MapMan bin assignment (MapMan store resource 546)

Genes assigned to this bin (4):
- aur62039374-ra
- aur62012092-ra
- aur62001780-ra
- aur62009568-ra

Identifier: 3.1.2.1
Parent bin: Carbohydrate metabolism > sucrose metabolism > biosynthesis
